Pathway: Phosphatidylinositol signaling system - Phascolarctos cinereus (koala)
KEGG pathway pcw04070
Organism: Phascolarctos cinereus (koala) (Eukaryotes > Animals > Mammals > other Metatheria)
The steps and any description are KEGG's general ones. This genome's genes are matched to them by orthology.
Class: Environmental Information Processing > Signal transduction

## Reactions
  1D-myo-Inositol 3-phosphate => myo-Inositol. 1D-myo-Inositol 3-phosphate + H2O <=> myo-Inositol + Orthophosphate (R01187, EC 3.1.3.25). Catalysed by myo-inositol-1(or 4)-monophosphatase: IMPA2 (110207789), IMPA1 (110214694).
  myo-Inositol + CDP-diacylglycerol => 1-Phosphatidyl-D-myo-inositol. CDP-diacylglycerol + myo-Inositol <=> CMP + 1-Phosphatidyl-D-myo-inositol (R01802, EC 2.7.8.11). Catalysed by CDP-diacylglycerol--inositol 3-phosphatidyltransferase: CDIPT (110222020).
  1-Phosphatidyl-D-myo-inositol => 1,2-Diacyl-sn-glycerol + Inositol 1-phosphate. 1-Phosphatidyl-D-myo-inositol + H2O <=> Inositol 1-phosphate + 1,2-Diacyl-sn-glycerol (R03332, EC 3.1.4.11). Catalysed by phosphatidylinositol phospholipase C, gamma-1: PLCG1 (110216705); phosphatidylinositol phospholipase C, delta: PLCD1 (110192977), PLCD3 (110215698), PLCD4 (110219452); phosphatidylinositol phospholipase C, beta: PLCB3 (110195440), PLCB1 (110207938), PLCB4 (110207974), PLCB2 (110223673); phosphatidylinositol phospholipase C, gamma-2: PLCG2 (110212621); phosphatidylinositol phospholipase C, epsilon: PLCE1 (110192723); phosphatidylinositol phospholipase C, zeta: PLCZ1 (110213825).
  Inositol 1-phosphate => myo-Inositol. Inositol 1-phosphate + H2O <=> myo-Inositol + Orthophosphate (R01185, EC 3.1.3.25). Catalysed by myo-inositol-1(or 4)-monophosphatase: IMPA2, IMPA1.
  1,2-Diacyl-sn-glycerol => Phosphatidate. ATP + 1,2-Diacyl-sn-glycerol <=> ADP + Phosphatidate (R02240, EC 2.7.1.107). Catalysed by diacylglycerol kinase (ATP): DGKD (110198025), DGKH (110201404), 110202674, DGKA (110210905), DGKE (110212086), DGKI (110216332), DGKB (110217628), DGKQ (110221044), DGKG (110221237), DGKZ (110223915).
  Phosphatidate => CDP-diacylglycerol. CTP + Phosphatidate <=> Diphosphate + CDP-diacylglycerol (R01799, EC 2.7.7.41). Catalysed by phosphatidate cytidylyltransferase: CDS2 (110207636), CDS1 (110209719).
  1-Phosphatidyl-D-myo-inositol => 1-Phosphatidyl-1D-myo-inositol 4-phosphate. ATP + 1-Phosphatidyl-D-myo-inositol <=> ADP + 1-Phosphatidyl-1D-myo-inositol 4-phosphate (R03361, EC 2.7.1.67). Catalysed by phosphatidylinositol 4-kinase A: PI4KA (110215149); phosphatidylinositol 4-kinase type 2: PI4K2B (110212388), PI4K2A (110215400); phosphatidylinositol 4-kinase B: PI4KB (110220839).
  1-Phosphatidyl-1D-myo-inositol 4-phosphate => 1-Phosphatidyl-D-myo-inositol 4,5-bisphosphate. ATP + 1-Phosphatidyl-1D-myo-inositol 4-phosphate <=> ADP + 1-Phosphatidyl-D-myo-inositol 4,5-bisphosphate (R03469, EC 2.7.1.68). Catalysed by 1-phosphatidylinositol-4-phosphate 5-kinase: PIP5K1C (110196103), 110216678, PIP5K1B (110218825).
  1-Phosphatidyl-D-myo-inositol 4,5-bisphosphate => D-myo-Inositol 1,4,5-trisphosphate + 1,2-Diacyl-sn-glycerol. 1-Phosphatidyl-D-myo-inositol 4,5-bisphosphate + H2O <=> D-myo-Inositol 1,4,5-trisphosphate + 1,2-Diacyl-sn-glycerol (R03435, EC 3.1.4.11). Catalysed by phosphatidylinositol phospholipase C, gamma-1: PLCG1; phosphatidylinositol phospholipase C, delta: PLCD1, PLCD3, PLCD4; phosphatidylinositol phospholipase C, beta: PLCB3, PLCB1, PLCB4, PLCB2; phosphatidylinositol phospholipase C, gamma-2: PLCG2; phosphatidylinositol phospholipase C, epsilon: PLCE1; phosphatidylinositol phospholipase C, zeta: PLCZ1.
  D-myo-Inositol 1,4,5-trisphosphate => 1D-myo-Inositol 1,4-bisphosphate. D-myo-Inositol 1,4,5-trisphosphate + H2O <=> 1D-myo-Inositol 1,4-bisphosphate + Orthophosphate (R03394, EC 3.1.3.56). Catalysed by inositol polyphosphate 5-phosphatase INPP5A: INPP5A (110198691).
  1D-myo-Inositol 1,4-bisphosphate => myo-Inositol 4-phosphate. 1D-myo-Inositol 1,3,4-trisphosphate + H2O <=> D-myo-Inositol 3,4-bisphosphate + Orthophosphate (R03427, EC 3.1.3.57). Catalysed by inositol polyphosphate 1-phosphatase: INPP1 (110213313).
  myo-Inositol 4-phosphate => myo-Inositol. myo-Inositol 4-phosphate + H2O <=> myo-Inositol + Orthophosphate (R01186, EC 3.1.3.25). Catalysed by myo-inositol-1(or 4)-monophosphatase: IMPA2, IMPA1.
  D-myo-Inositol 1,4,5-trisphosphate => 1D-myo-Inositol 1,3,4,5-tetrakisphosphate. ATP + D-myo-Inositol 1,4,5-trisphosphate <=> ADP + 1D-myo-Inositol 1,3,4,5-tetrakisphosphate (R03433, EC 2.7.1.127). Catalysed by 1D-myo-inositol-triphosphate 3-kinase: ITPKC (110198276), ITPKB (110205513), ITPKA (110223708).
  1D-myo-Inositol 1,3,4,5-tetrakisphosphate => 1D-myo-Inositol 1,3,4-trisphosphate. 1D-myo-Inositol 1,3,4,5-tetrakisphosphate + H2O <=> 1D-myo-Inositol 1,3,4-trisphosphate + Orthophosphate (R03430, EC 3.1.3.56). Catalysed by inositol polyphosphate 5-phosphatase INPP5A: INPP5A.
  1D-myo-Inositol 1,3,4-trisphosphate => D-myo-Inositol 3,4-bisphosphate. 1D-myo-Inositol 1,4-bisphosphate + H2O <=> myo-Inositol 4-phosphate + Orthophosphate (R03393, EC 3.1.3.57). Catalysed by inositol polyphosphate 1-phosphatase: INPP1.
  1D-myo-Inositol 1,3,4-trisphosphate => 1D-myo-Inositol 1,3,4,6-tetrakisphosphate. ATP + 1D-myo-Inositol 1,3,4-trisphosphate <=> ADP + 1D-myo-Inositol 1,3,4,6-tetrakisphosphate (R03429, EC 2.7.1.159). Catalysed by inositol-1,3,4-trisphosphate 5/6-kinase / inositol-tetrakisphosphate 1-kinase: ITPK1 (110217744).
  1D-myo-Inositol 1,3,4,6-tetrakisphosphate => 1D-myo-Inositol 1,3,4,5,6-pentakisphosphate. ATP + 1D-myo-Inositol 1,3,4,6-tetrakisphosphate <=> ADP + 1D-myo-Inositol 1,3,4,5,6-pentakisphosphate (R03478, EC 2.7.1.140). Catalysed by inositol-polyphosphate multikinase: IPMK (110216387).
  1D-myo-Inositol 1,3,4,5,6-pentakisphosphate => Phytic acid. Phytic acid + ADP <=> 1D-myo-Inositol 1,3,4,5,6-pentakisphosphate + ATP (R05202, EC 2.7.1.158). Catalysed by inositol-pentakisphosphate 2-kinase: IPPK (110192914).
  Phytic acid => 1-Diphosinositol pentakisphosphate. ATP + Phytic acid <=> ADP + 1-Diphosinositol pentakisphosphate (R05799, EC 2.7.4.24). Catalysed by inositol-hexakisphosphate/diphosphoinositol-pentakisphosphate 1-kinase: PPIP5K2 (110199241), PPIP5K1 (110223597).
  1-Diphosinositol pentakisphosphate => 1D-myo-Inositol 1,5-bis(diphosphate) 2,3,4,6-tetrakisphosphate. ATP + 1-Diphosinositol pentakisphosphate <=> ADP + 1D-myo-Inositol 1,5-bis(diphosphate) 2,3,4,6-tetrakisphosphate (R10548, EC 2.7.4.21). Catalysed by inositol-hexakisphosphate 5-kinase: IP6K2 (110216921), IP6K1 (110216925), IP6K3 (110217312).
  Phytic acid => 5-PP-InsP5. ATP + Phytic acid <=> ADP + 5-PP-InsP5 (R09087, EC 2.7.4.21). Catalysed by inositol-hexakisphosphate 5-kinase: IP6K2, IP6K1, IP6K3.
  5-PP-InsP5 => 1D-myo-Inositol 1,5-bis(diphosphate) 2,3,4,6-tetrakisphosphate. ATP + 5-PP-InsP5 <=> ADP + 1D-myo-Inositol 1,5-bis(diphosphate) 2,3,4,6-tetrakisphosphate (R08964, EC 2.7.4.24). Catalysed by inositol-hexakisphosphate/diphosphoinositol-pentakisphosphate 1-kinase: PPIP5K2, PPIP5K1.
  1D-myo-Inositol 1,3,4-trisphosphate => D-myo-Inositol 1,3-bisphosphate. 1D-myo-Inositol 1,3,4-trisphosphate + H2O <=> D-myo-Inositol 1,3-bisphosphate + Orthophosphate (R10950, EC 3.1.3.66). Catalysed by inositol polyphosphate-4-phosphatase: INPP4B (110210779), INPP4A (110212755).
  D-myo-Inositol 1,3-bisphosphate => Inositol 1-phosphate. D-myo-Inositol 1,3-bisphosphate + H2O <=> Inositol 1-phosphate + Orthophosphate (R03330, EC 3.1.3.64). Catalysed by myotubularin: MTM1 (110199989).
  1D-myo-Inositol 1,3,4,5-tetrakisphosphate => 1D-myo-Inositol 1,3,4,5,6-pentakisphosphate. ATP + 1D-myo-Inositol 1,3,4,5-tetrakisphosphate <=> ADP + 1D-myo-Inositol 1,3,4,5,6-pentakisphosphate (R10953, EC 2.7.1.151). Catalysed by inositol-polyphosphate multikinase: IPMK.
  D-myo-Inositol 1,4,5-trisphosphate => 1D-myo-Inositol 1,4,5,6-tetrakisphosphate. ATP + D-myo-Inositol 1,4,5-trisphosphate <=> ADP + 1D-myo-Inositol 1,4,5,6-tetrakisphosphate (R05800, EC 2.7.1.151). Catalysed by inositol-polyphosphate multikinase: IPMK.
  1D-myo-Inositol 1,4,5,6-tetrakisphosphate => 1D-myo-Inositol 1,3,4,5,6-pentakisphosphate. ATP + 1D-myo-Inositol 1,4,5,6-tetrakisphosphate <=> ADP + 1D-myo-Inositol 1,3,4,5,6-pentakisphosphate (R05801, EC 2.7.1.151). Catalysed by inositol-polyphosphate multikinase: IPMK.
  1-Phosphatidyl-D-myo-inositol 4,5-bisphosphate => 1-Phosphatidyl-1D-myo-inositol 4-phosphate. 1-Phosphatidyl-D-myo-inositol 4,5-bisphosphate + H2O <=> 1-Phosphatidyl-1D-myo-inositol 4-phosphate + Orthophosphate (R04404, EC 3.1.3.36). Catalysed by inositol polyphosphate 5-phosphatase INPP5B/F: OCRL (110196530), INPP5B (110206332); inositol polyphosphate 5-phosphatase INPP5E: INPP5E (110205343); synaptojanin: SYNJ2 (110208583), SYNJ1 (110214898).
  1-Phosphatidyl-1D-myo-inositol 4-phosphate => 1-Phosphatidyl-1D-myo-inositol 3,4-bisphosphate. ATP + 1-Phosphatidyl-1D-myo-inositol 4-phosphate <=> ADP + 1-Phosphatidyl-1D-myo-inositol 3,4-bisphosphate (R05795, EC 2.7.1.154). Catalysed by phosphatidylinositol-4-phosphate 3-kinase: PIK3C2B (110219604), PIK3C2A (110220993); phosphoinositide-3-kinase regulatory subunit alpha/beta/delta: PIK3R3 (110209293), PIK3R1 (110216530), PIK3R2 (110223395).
  1-Phosphatidyl-1D-myo-inositol 3,4-bisphosphate => 1-Phosphatidyl-1D-myo-inositol 3-phosphate. D-myo-Inositol 3,4-bisphosphate + H2O <=> 1D-myo-Inositol 3-phosphate + Orthophosphate (R04372, EC 3.1.3.66). Catalysed by inositol polyphosphate-4-phosphatase: INPP4B, INPP4A.
  1-Phosphatidyl-1D-myo-inositol 3-phosphate => 1-Phosphatidyl-D-myo-inositol. 1-Phosphatidyl-1D-myo-inositol 3-phosphate + H2O <=> 1-Phosphatidyl-D-myo-inositol + Orthophosphate (R03363, EC 3.1.3.64, 3.1.3.67). Catalysed by myotubularin: MTM1; phosphatidylinositol-3,4,5-trisphosphate 3-phosphatase and dual-specificity protein phosphatase PTEN: PTEN (110199935).
  1-Phosphatidyl-D-myo-inositol => 1-Phosphatidyl-1D-myo-inositol 3-phosphate. ATP + 1-Phosphatidyl-D-myo-inositol <=> ADP + 1-Phosphatidyl-1D-myo-inositol 3-phosphate (R03362, EC 2.7.1.137, 2.7.1.154). Catalysed by phosphatidylinositol 3-kinase: PIK3C3 (110207949); phosphatidylinositol-4-phosphate 3-kinase: PIK3C2B, PIK3C2A; phosphoinositide-3-kinase regulatory subunit alpha/beta/delta: PIK3R3, PIK3R1, PIK3R2.
  1-Phosphatidyl-1D-myo-inositol 3-phosphate => 1-Phosphatidyl-1D-myo-inositol 3,5-bisphosphate. ATP + 1-Phosphatidyl-1D-myo-inositol 3-phosphate <=> ADP + 1-Phosphatidyl-1D-myo-inositol 3,5-bisphosphate (R05802, EC 2.7.1.150). Catalysed by 1-phosphatidylinositol-3-phosphate 5-kinase: PIKFYVE (110223272).
  1-Phosphatidyl-1D-myo-inositol 3,5-bisphosphate => 1-Phosphatidyl-1D-myo-inositol 5-phosphate. 1-Phosphatidyl-1D-myo-inositol 3,5-bisphosphate + H2O <=> 1-Phosphatidyl-1D-myo-inositol 5-phosphate + Orthophosphate (R10928, EC 3.1.3.95). Catalysed by myotubularin: MTM1; myotubularin-related protein 1/2: MTMR1 (110199987), MTMR2 (110218119); myotubularin-related protein 3/4: MTMR4 (110212066), MTMR3 (110215286); myotubularin-related protein 6/7/8: MTMR7 (110201237), MTMR8 (110203161), MTMR6 (110215602); myotubularin-related protein 14: MTMR14 (110204845).
  1-Phosphatidyl-1D-myo-inositol 5-phosphate => 1-Phosphatidyl-D-myo-inositol 4,5-bisphosphate. ATP + 1-Phosphatidyl-1D-myo-inositol 5-phosphate <=> ADP + 1-Phosphatidyl-D-myo-inositol 4,5-bisphosphate (R05803, EC 2.7.1.149). Catalysed by 1-phosphatidylinositol-5-phosphate 4-kinase: PIP4K2A (110194493), PIP4K2C (110210980), PIP4K2B (110215684).
  1-Phosphatidyl-D-myo-inositol 4,5-bisphosphate => Phosphatidylinositol-3,4,5-trisphosphate. ATP + 1-Phosphatidyl-D-myo-inositol 4,5-bisphosphate <=> ADP + Phosphatidylinositol-3,4,5-trisphosphate (R04545, EC 2.7.1.153). Catalysed by phosphatidylinositol-4,5-bisphosphate 3-kinase catalytic subunit alpha/beta/delta: PIK3CD (110199476), PIK3CA (110204454), PIK3CB (110208219); phosphoinositide-3-kinase regulatory subunit alpha/beta/delta: PIK3R3, PIK3R1, PIK3R2.
  Phosphatidylinositol-3,4,5-trisphosphate => 1-Phosphatidyl-D-myo-inositol 4,5-bisphosphate. Phosphatidylinositol-3,4,5-trisphosphate + H2O <=> 1-Phosphatidyl-D-myo-inositol 4,5-bisphosphate + Orthophosphate (R04513, EC 3.1.3.67). Catalysed by phosphatidylinositol-3,4,5-trisphosphate 3-phosphatase and dual-specificity protein phosphatase PTEN: PTEN.
  1-Phosphatidyl-D-myo-inositol 4,5-bisphosphate => 1-Phosphatidyl-1D-myo-inositol 5-phosphate. 1-Phosphatidyl-D-myo-inositol 4,5-bisphosphate + H2O <=> 1-Phosphatidyl-1D-myo-inositol 5-phosphate + Orthophosphate (R08981, EC 3.1.3.78). Catalysed by phosphatidylinositol-4,5-bisphosphate 4-phosphatase: PIP4P2 (110198547), PIP4P1 (110217864).
  Phosphatidylinositol-3,4,5-trisphosphate => 1-Phosphatidyl-1D-myo-inositol 3,4-bisphosphate. Phosphatidylinositol-3,4,5-trisphosphate + H2O <=> 1-Phosphatidyl-1D-myo-inositol 3,4-bisphosphate + Orthophosphate (R09827, EC 3.1.3.36, 3.1.3.86). Catalysed by inositol polyphosphate 5-phosphatase INPP5B/F: OCRL, INPP5B; phosphatidylinositol-3,4,5-trisphosphate 5-phosphatase 1: INPP5D (110198022); phosphatidylinositol-3,4,5-trisphosphate 5-phosphatase 2: INPPL1 (110195040); inositol polyphosphate 5-phosphatase INPP5E: INPP5E; synaptojanin: SYNJ2, SYNJ1.
  1-Phosphatidyl-1D-myo-inositol 3,4-bisphosphate => 1-Phosphatidyl-1D-myo-inositol 4-phosphate. 1-Phosphatidyl-1D-myo-inositol 3,4-bisphosphate + H2O <=> 1-Phosphatidyl-1D-myo-inositol 4-phosphate + Orthophosphate (R06875, EC 3.1.3.64). Catalysed by myotubularin: MTM1.
  1-Phosphatidyl-1D-myo-inositol 4-phosphate => 1,2-Diacyl-sn-glycerol + 1D-myo-Inositol 1,4-bisphosphate. 1-Phosphatidyl-1D-myo-inositol 4-phosphate + H2O <=> 1D-myo-Inositol 1,4-bisphosphate + 1,2-Diacyl-sn-glycerol (R10952, EC 3.1.4.11). Catalysed by phosphatidylinositol phospholipase C, gamma-1: PLCG1; phosphatidylinositol phospholipase C, delta: PLCD1, PLCD3, PLCD4; phosphatidylinositol phospholipase C, beta: PLCB3, PLCB1, PLCB4, PLCB2; phosphatidylinositol phospholipase C, gamma-2: PLCG2; phosphatidylinositol phospholipase C, epsilon: PLCE1; phosphatidylinositol phospholipase C, zeta: PLCZ1.
  1-Phosphatidyl-1D-myo-inositol 4-phosphate => 1-Phosphatidyl-D-myo-inositol. 1-Phosphatidyl-1D-myo-inositol 4-phosphate + H2O <=> 1-Phosphatidyl-D-myo-inositol + Orthophosphate (R11680, EC 3.1.3.-). Catalysed by phosphatidylinositol 4-phosphatase: SACM1L (110209105); phosphatidylinositol 4-phosphatase: INPP5F (110209577).
  1-Phosphatidyl-D-myo-inositol => 1-Phosphatidyl-1D-myo-inositol 5-phosphate. ATP + 1-Phosphatidyl-D-myo-inositol <=> ADP + 1-Phosphatidyl-1D-myo-inositol 5-phosphate (R10951, EC 2.7.1.150). Catalysed by 1-phosphatidylinositol-3-phosphate 5-kinase: PIKFYVE.

## Other genes on the map
  ITPR2 (110193334): inositol 1,4,5-trisphosphate receptor type 2 [K04959]
  ITPR1 (110195613): inositol 1,4,5-trisphosphate receptor type 1 isoform X1 [K04958]
  CALML6 (110197786): calmodulin-like protein 6 [K02183]
  110199039: calmodulin-A-like [K02183]
  CALM3 (110202401): calmodulin isoform X1 [K02183]
  110205207: Golgi-resident PAP phosphatase [K15759; EC 3.1.3.7]
  CALML4 (110205749): calmodulin-like protein 4 isoform X1 [K02183]
  PRKCB (110214622): protein kinase C beta type isoform X1 [K19662; EC 2.7.11.13]
  ITPR3 (110217180): inositol 1,4,5-trisphosphate receptor type 3 [K04960]
  CALM1 (110217739): calmodulin [K02183]
  PRKCA (110218307): protein kinase C alpha type [K02677; EC 2.7.11.13]
  CALM2 (110218482): calmodulin [K02183]
  PRKCG (110220182): LOW QUALITY PROTEIN: protein kinase C gamma type [K19663; EC 2.7.11.13]
  BPNT2 (110221359): inositol monophosphatase 3 [K15759; EC 3.1.3.7]

## Compounds on the reference map, across all species
Calcium cation; myo-Inositol; CDP-diacylglycerol; Phosphatidate; 1,2-Diacyl-sn-glycerol; Inositol 1-phosphate; 1-Phosphatidyl-D-myo-inositol; Phytic acid; 1D-myo-Inositol 1,4-bisphosphate; 1D-myo-Inositol 1,3,4-trisphosphate; D-myo-Inositol 1,4,5-trisphosphate; 1D-myo-Inositol 1,3,4,5-tetrakisphosphate; 1-Phosphatidyl-1D-myo-inositol 4-phosphate; 1D-myo-Inositol 1,3,4,5,6-pentakisphosphate; myo-Inositol 4-phosphate; 1D-myo-Inositol 3-phosphate; D-myo-Inositol 1,3-bisphosphate; D-myo-Inositol 3,4-bisphosphate; 1D-myo-Inositol 1,3,4,6-tetrakisphosphate; 1-Phosphatidyl-1D-myo-inositol 3-phosphate; 1-Phosphatidyl-D-myo-inositol 4,5-bisphosphate; Phosphatidylinositol-3,4,5-trisphosphate; 1-Diphosinositol pentakisphosphate; 5-PP-InsP5; 1-Phosphatidyl-1D-myo-inositol 3,4-bisphosphate; 1D-myo-Inositol 1,4,5,6-tetrakisphosphate; 1-Phosphatidyl-1D-myo-inositol 3,5-bisphosphate; 1-Phosphatidyl-1D-myo-inositol 5-phosphate; 1D-myo-Inositol 1,5-bis(diphosphate) 2,3,4,6-tetrakisphosphate

## Related pathways
  Calcium signaling pathway; Endocytosis; PI3K-Akt signaling pathway; Focal adhesion
